Pathway: Valine, leucine and isoleucine biosynthesis - Corynebacterium falsenii
KEGG pathway cfn00290
Organism: Corynebacterium falsenii (Prokaryotes > Bacteria > Actinomycetota > Corynebacterium)
Projected from a reference pathway through KEGG orthologs, so not all of it need apply to this organism.
Class: Metabolism > Amino acid metabolism

## Valine/isoleucine biosynthesis, pyruvate => valine / 2-oxobutanoate => isoleucine (module M00019, complete in this genome)
Step 1: Pyruvate => (S)-2-Acetolactate. (S)-2-Acetolactate + CO2 <=> 2 Pyruvate (R00226, EC 2.2.1.6). Catalysed by acetolactate synthase I/II/III large subunit: CFAL_03415, CFAL_07030; acetolactate synthase I/III small subunit: CFAL_07025.
Step 2: (S)-2-Acetolactate <=> 3-Hydroxy-3-methyl-2-oxobutanoic acid (R05071, EC 1.1.1.86). Catalysed by ketol-acid reductoisomerase: CFAL_07020.
Step 3: 3-Hydroxy-3-methyl-2-oxobutanoic acid <=> (R)-2,3-Dihydroxy-3-methylbutanoate. (R)-2,3-Dihydroxy-3-methylbutanoate + NADP+ <=> 3-Hydroxy-3-methyl-2-oxobutanoic acid + NADPH + H+ (R04440, EC 1.1.1.86). Catalysed by ketol-acid reductoisomerase: CFAL_07020.
Alternative to steps 2-3: (S)-2-Acetolactate => (R)-2,3-Dihydroxy-3-methylbutanoate. (R)-2,3-Dihydroxy-3-methylbutanoate + NADP+ <=> (S)-2-Acetolactate + NADPH + H+ (R04439, EC 1.1.1.86). Catalysed by ketol-acid reductoisomerase: CFAL_07020.
Step 4: (R)-2,3-Dihydroxy-3-methylbutanoate => 3-Methyl-2-oxobutanoic acid. (R)-2,3-Dihydroxy-3-methylbutanoate <=> 3-Methyl-2-oxobutanoic acid + H2O (R04441, EC 4.2.1.9). Catalysed by dihydroxy-acid dehydratase: CFAL_07045.
Step 5: 3-Methyl-2-oxobutanoic acid => L-Valine. L-Valine + 2-Oxoglutarate <=> 3-Methyl-2-oxobutanoic acid + L-Glutamate (R01214, EC 2.6.1.42). Catalysed by branched-chain amino acid aminotransferase: CFAL_04200.
Step 6: New starting compound: 2-Oxobutanoate => (S)-2-Aceto-2-hydroxybutanoate. Pyruvate + 2-Oxobutanoate <=> (S)-2-Aceto-2-hydroxybutanoate + CO2 (R08648, EC 2.2.1.6). Catalysed by acetolactate synthase I/II/III large subunit: CFAL_03415, CFAL_07030; acetolactate synthase I/III small subunit: CFAL_07025.
Step 7: (S)-2-Aceto-2-hydroxybutanoate <=> (R)-3-Hydroxy-3-methyl-2-oxopentanoate (R05069, EC 1.1.1.86). Catalysed by ketol-acid reductoisomerase: CFAL_07020.
Step 8: (R)-3-Hydroxy-3-methyl-2-oxopentanoate <=> (R)-2,3-Dihydroxy-3-methylpentanoate. (R)-2,3-Dihydroxy-3-methylpentanoate + NADP+ <=> (R)-3-Hydroxy-3-methyl-2-oxopentanoate + NADPH + H+ (R05068, EC 1.1.1.86). Catalysed by ketol-acid reductoisomerase: CFAL_07020.
Step 9: (R)-2,3-Dihydroxy-3-methylpentanoate => (S)-3-Methyl-2-oxopentanoic acid. (R)-2,3-Dihydroxy-3-methylpentanoate <=> (S)-3-Methyl-2-oxopentanoic acid + H2O (R05070, EC 4.2.1.9). Catalysed by dihydroxy-acid dehydratase: CFAL_07045.
Step 10: (S)-3-Methyl-2-oxopentanoic acid => L-Isoleucine. L-Isoleucine + 2-Oxoglutarate <=> (S)-3-Methyl-2-oxopentanoic acid + L-Glutamate (R02199, EC 2.6.1.42). Catalysed by branched-chain amino acid aminotransferase: CFAL_04200.

## Leucine biosynthesis, 2-oxoisovalerate => 2-oxoisocaproate (module M00432, complete in this genome)
Step 1: 3-Methyl-2-oxobutanoic acid + Acetyl-CoA => alpha-Isopropylmalate. alpha-Isopropylmalate + CoA <=> Acetyl-CoA + 3-Methyl-2-oxobutanoic acid + H2O (R01213, EC 2.3.3.13). Catalysed by 2-isopropylmalate synthase: CFAL_11195.
Step 2: alpha-Isopropylmalate <=> (2R,3S)-3-Isopropylmalate. alpha-Isopropylmalate <=> 2-Isopropylmaleate + H2O (R03968, EC 4.2.1.33). Catalysed by 3-isopropylmalate/(R)-2-methylmalate dehydratase large subunit: CFAL_06765; 3-isopropylmalate/(R)-2-methylmalate dehydratase small subunit: CFAL_06760. Then: (2R,3S)-3-Isopropylmalate <=> 2-Isopropylmaleate + H2O (R04001, EC 4.2.1.33). Catalysed by 3-isopropylmalate/(R)-2-methylmalate dehydratase large subunit: CFAL_06765; 3-isopropylmalate/(R)-2-methylmalate dehydratase small subunit: CFAL_06760.
Step 3: (2R,3S)-3-Isopropylmalate => 4-Methyl-2-oxopentanoate. (2R,3S)-3-Isopropylmalate + NAD+ <=> (2S)-2-Isopropyl-3-oxosuccinate + NADH + H+ (R04426, EC 1.1.1.85). Catalysed by 3-isopropylmalate dehydrogenase: CFAL_06990. Then: 4-Methyl-2-oxopentanoate + CO2 <=> (2S)-2-Isopropyl-3-oxosuccinate (R01652). Non-enzymatic.

## Isoleucine biosynthesis, pyruvate => 2-oxobutanoate (module M00535, partly present)
Step 1: Pyruvate => (R)-2-Methylmalate. Reaction R07399. No gene is listed for this step.
Step 2: (R)-2-Methylmalate => 2-Methylmaleate. (R)-2-Methylmalate <=> 2-Methylmaleate + H2O (R03896, EC 4.2.1.35). Catalysed by 3-isopropylmalate/(R)-2-methylmalate dehydratase large subunit: CFAL_06765; 3-isopropylmalate/(R)-2-methylmalate dehydratase small subunit: CFAL_06760.
Step 3: 2-Methylmaleate => D-erythro-3-Methylmalate. 2-Methylmaleate + H2O <=> D-erythro-3-Methylmalate (R03898, EC 4.2.1.35). Catalysed by 3-isopropylmalate/(R)-2-methylmalate dehydratase large subunit: CFAL_06765; 3-isopropylmalate/(R)-2-methylmalate dehydratase small subunit: CFAL_06760.
Step 4: D-erythro-3-Methylmalate => 2-Oxobutanoate. 2-Oxobutanoate + CO2 + NADH + H+ <=> D-erythro-3-Methylmalate + NAD+ (R00994, EC 1.1.1.85). Catalysed by 3-isopropylmalate dehydrogenase: CFAL_06990.

## Further reactions
L-Threonine => 2-Oxobutanoate. L-Threonine <=> 2-Oxobutanoate + Ammonia (R00996, EC 4.3.1.19). Catalysed by threonine dehydratase: CFAL_07165.
3-Methyl-2-oxobutanoic acid <=> L-Valine. L-Valine + Pyruvate <=> 3-Methyl-2-oxobutanoic acid + L-Alanine (R01215, EC 2.6.1.66). Catalysed by alanine-synthesizing transaminase: CFAL_01090.
L-Leucine <=> 4-Methyl-2-oxopentanoate. L-Leucine + 2-Oxoglutarate <=> 4-Methyl-2-oxopentanoate + L-Glutamate (R01090, EC 2.6.1.42). Catalysed by branched-chain amino acid aminotransferase: CFAL_04200.

## Compounds on the reference map, across all species
Pyruvate; Acetyl-CoA; 2-Oxobutanoate; L-Leucine; 3-Methyl-2-oxobutanoic acid; L-Valine; L-Threonine; 4-Methyl-2-oxopentanoate; L-Isoleucine; (S)-3-Methyl-2-oxopentanoic acid; 2-Methylmaleate; alpha-Isopropylmalate; (R)-2-Methylmalate; 2-Isopropylmaleate; 3-Hydroxy-3-methyl-2-oxobutanoic acid; (2S)-2-Isopropyl-3-oxosuccinate; (R)-2,3-Dihydroxy-3-methylbutanoate; (2R,3S)-3-Isopropylmalate; (S)-2-Aceto-2-hydroxybutanoate; (R)-2,3-Dihydroxy-3-methylpentanoate; (S)-2-Acetolactate; D-erythro-3-Methylmalate; (R)-3-Hydroxy-3-methyl-2-oxopentanoate

## Modules complete in this genome
Valine/isoleucine biosynthesis, pyruvate => valine / 2-oxobutanoate => isoleucine (M00019)
Isoleucine biosynthesis, threonine => 2-oxobutanoate => isoleucine (M00570)
Leucine biosynthesis, 2-oxoisovalerate => 2-oxoisocaproate (M00432)

## Related pathways
Glycine, serine and threonine metabolism; Valine, leucine and isoleucine degradation; Pyruvate metabolism
